Myo-inositol biosynthesis in Colletotrichum orbiculare MAFF 240422

Class: Polyol metabolism. Proteins placed by automatic annotation (unreviewed entries).

Sub-pathway: myo-inositol from D-glucose 6-phosphate
Step 1 of 2: inositol-3-phosphate synthase (EC 5.5.1.4). Genes: ino1 (Cob_v000424, N4VIA7)
  D-glucose 6-phosphate = 1D-myo-inositol 3-phosphate [RHEA:10716]
Step 2 of 2: inositol-phosphate phosphatase (EC 3.1.3.25). Genes: INM2 (Cob_v004161, N4UZU6), qa-x (Cob_v007990, N4VVU6)
  a myo-inositol phosphate + H2O = myo-inositol + phosphate [RHEA:24056]
